L-threonine biosynthesis in Campylobacter geochelonis

Class: Amino-acid biosynthesis. Proteins placed by automatic annotation (unreviewed entries).

Sub-pathway: L-threonine from L-aspartate
Step 1 of 5: aspartate kinase (EC 2.7.2.4). Genes: lysC (ERS672216_00755, A0A128EE27)
  L-aspartate + ATP = 4-phospho-L-aspartate + ADP [RHEA:23776]
Step 2 of 5: aspartate-semialdehyde dehydrogenase (EC 1.2.1.11). Genes: asd (ERS672216_01506, A0A128EPJ4)
  L-aspartate 4-semialdehyde + phosphate + NADP(+) = 4-phospho-L-aspartate + NADPH + H(+) [RHEA:24284]
Step 3 of 5: homoserine dehydrogenase (EC 1.1.1.3). Genes: hom (ERS672216_00154, A0A128EMX8)
  L-homoserine + NADP(+) = L-aspartate 4-semialdehyde + NADPH + H(+) [RHEA:15761]
Step 4 of 5: homoserine kinase (EC 2.7.1.39). Genes: thrB (ERS672216_01905, A0A128ELM7)
  L-homoserine + ATP = O-phospho-L-homoserine + ADP + H(+) [RHEA:13985]
Step 5 of 5: threonine synthase (EC 4.2.3.1). Genes: thrC (ERS672216_00796, A0A128EFN1)
  O-phospho-L-homoserine + H2O = L-threonine + phosphate [RHEA:10840]
